EMBL GEMs Pseudacidovorax intermedius NS331, a genome-scale metabolic model of Pseudacidovorax intermedius NS331: subsystems with one or two reactions
The model file names no subsystems; reactions are grouped by the subsystem or pathway that their identifiers have in BiGG, VMH, KEGG or MetaCyc, so a group may be only a fragment of its pathway.

1 2 Propanediol Catabolism
1. R Propane 1 2 diol dehydratase
   (R)-Propane-1,2-diol => H2O + Propanal  (cytosol)
2. Methylmalonate-semialdehyde dehydrogenase (propanol), EC 1.2.1.87
   CoA + NAD+ + Propanal <=> H+ + NADH + Propanoyl-CoA  (cytosol)
   Genes: WP_058640690.1

Aromatic Acid Breakdown
1. HPA permease
   H+ [periplasm] + 3 Hydroxyphenylacetic acid [periplasm] => H+ [cytosol] + 3 Hydroxyphenylacetic acid [cytosol]
   Genes: WP_058642791.1 or WP_058643997.1
2. HPA monooxygenase, EC 1.14.14.9
   H+ + NADH + O2 + 3 Hydroxyphenylacetic acid => H2O + NAD+ + 3-4-Dihydroxyphenylacetate  (cytosol)

Benzoate degradation
1. 3-oxoadipyl-CoA thiolase, EC 2.3.1.174
   CoA + 3-Oxoadipyl-CoA => Acetyl-CoA + Succinyl-CoA  (cytosol)
   Genes: WP_058640311.1 or WP_058641653.1

Urea cycle and metabolism of amino groups
1. 4-Aminobutyraldehyde:NAD+ oxidoreductase, EC 1.2.1.3
   4-Aminobutanal + H2O + NADP+ => 4-Aminobutanoate + 2 H+ + NADPH  (cytosol)
   Genes: WP_058641828.1

Aminosugars metabolism
1. Phosphoacetylglucosamine mutase, EC 5.4.2.3
   N-Acetyl-D-glucosamine 6-phosphate <=> N-Acetyl-D-glucosamine 1-phosphate  (cytosol)

Purine synthesis
1. Adenosine kinase
   Adenosine + GTP => AMP + GDP + H+  (cytosol)
   Genes: WP_058639987.1
2. Adenosine kinase
   Adenosine + DGTP => AMP + DGDP + H+  (cytosol)
   Genes: WP_058639987.1

Coenzymes and prosthetic groups
1. 4 amino 5 hydroxymethyl 2 methylpyrimidine synthetase
   5-amino-1-(5-phospho-D-ribosyl)imidazole + H2O => 4-Amino-5-hydroxymethyl-2-methylpyrimidine + Glycolaldehyde + 0.5 O2 + Phosphate  (cytosol)
   Genes: WP_058640670.1

Purine metabolism (De novo)
1. Phosphoribosylaminoimidazole carboxylase  ATP dependent
   5-amino-1-(5-phospho-D-ribosyl)imidazole + ATP + CO2 + H2O => 5-amino-1-(5-phospho-D-ribosyl)imidazole-4-carboxylate + ADP + 2 H+ + Phosphate  (cytosol)
   Genes: WP_058643817.1 and WP_058643829.1

IMP Biosynthesis
1. Phosphoribosylaminoimidazole carboxylase, EC 4.1.1.21
   5-amino-1-(5-phospho-D-ribosyl)imidazole + CO2 <=> 5-amino-1-(5-phospho-D-ribosyl)imidazole-4-carboxylate + H+  (cytosol)
   Genes: WP_058643817.1 and WP_058643829.1

Stickland Reaction
1. D-alanine transaminase, EC 2.6.1.21
   2-Oxoglutarate + D-Alanine <=> D-Glutamate + Pyruvate  (cytosol)
   Genes: WP_058640473.1

Glycerolipid metabolism
1. Alcohol dehydrogenase  glycerol  NADP, EC 1.1.1.72
   D-Glyceraldehyde + H+ + NADPH => Glycerol + NADP+  (cytosol)
   Genes: WP_058640790.1 or WP_058642688.1
2. D-Glyceraldehyde dehydrogenase, EC 1.2.1.3
   D-Glyceraldehyde + H2O + NAD+ => (R)-Glycerate + 2 H+ + NADH  (cytosol)
   Genes: WP_058641828.1 or WP_058644221.1

Redox Metabolism
1. Peroxidase (multiple substrates), EC 1.11.1.7
   Hydrogen peroxide + Methanol => Formaldehyde + 2 H2O  (cytosol)
   Genes: WP_058641131.1
2. Aldehyde dehydrogenase  formaldehyde  NAD, EC 1.2.1.46
   Formaldehyde + H2O + NAD+ => Formate + 2 H+ + NADH  (cytosol)
   Genes: WP_058644221.1

ATP-driven transport
1. L-arginine transport via ABC system, EC 3.6.3.21
   ATP [cytosol] + H2O [cytosol] + L-Arginine [extracellular space] => ADP [cytosol] + L-Arginine [cytosol] + H+ [cytosol] + Phosphate [cytosol]
   Genes: WP_058641165.1 and WP_058643102.1 and WP_058643105.1
2. L-threonine transport via ABC system
   ATP [cytosol] + H2O [cytosol] + L-Threonine [extracellular space] => ADP [cytosol] + H+ [cytosol] + Phosphate [cytosol] + L-Threonine [cytosol]
   Genes: (WP_058641028.1 and WP_058642194.1 and WP_058642195.1 and WP_058642196.1 and WP_058643201.1) or (WP_058642194.1 and WP_058642196.1 and WP_058642197.1 and WP_058642909.1 and WP_058643172.1)

Alternate Carbon and Nitrogen source, Amines and Polyamines Metabolism
1. Betaine-aldehyde dehydrogenase, EC 1.2.1.8
   Betaine aldehyde + H2O + NADP+ => Glycine betaine + 2 H+ + NADPH  (cytosol)
   Genes: WP_058644221.1
2. CHOLINE-SULFATASE-RXN, EC 3.1.6.6
   H2O + Choline sulfate => Choline + H+ + Sulfate  (cytosol)
   Genes: WP_058643419.1

Aromatic Compounds Degradation, Toluene Pathway
1. Catechol 2 3 dioxygenase, EC 1.13.11.2
   O2 + Catechol => 2-Hydroxymuconate semialdehyde  (cytosol)
2. 2 hydroxymuconic semi aldehyde, EC 3.7.1.9
   H2O + 2-Hydroxymuconate semialdehyde => Formate + 2 H+ + 2-Oxopent-4-enoate  (cytosol)
   Genes: WP_082702176.1

Other Amino Acid Metabolism
1. Choline dehydrogenase, EC 1.1.1.1
   Choline + NAD+ => Betaine aldehyde + H+ + NADH  (cytosol)
   Genes: WP_058641070.1 or WP_082702330.1
2. G glutamyltransferase, EC 2.3.2.2
   L-Alanine + Reduced glutathione => Cys-Gly + 5 L Glutamyl L alanine  (cytosol)
   Genes: WP_058641779.1 and WP_058644363.1

Other function
1. Choline dehydrogenase  FAD dependent, EC 1.1.99.1
   Choline + FAD => Betaine aldehyde + FADH2  (cytosol)
   Genes: WP_058643674.1

Transport, ABC system
1. Choline sulfate ABC transporter
   ATP [cytosol] + H2O [cytosol] + Choline sulfate [periplasm] => ADP [cytosol] + H+ [cytosol] + Phosphate [cytosol] + Choline sulfate [cytosol]
2. Urea transport via ABC system (periplasm)
   ATP [cytosol] + H2O [cytosol] + Urea [periplasm] => ADP [cytosol] + H+ [cytosol] + Phosphate [cytosol] + Urea [cytosol]
   Genes: WP_058640567.1 and WP_058640568.1 and WP_058640569.1 and WP_058640570.1 and WP_058642779.1

cyanophycin metabolism
1. Cyanophycinase
   2 H2O + Cyanophycin (multi-Larginyl-poli [L--aspartic acid]) polimer (n+2) => L-Arginine + L-Aspartate + Cyanophycin (multi-Larginyl-poli [L--aspartic acid]) polimer (n)  (cytosol)
2. Cyanophycin sinthetase
   L-Arginine + L-Aspartate + 2 ATP + Cyanophycin (multi-Larginyl-poli [L--aspartic acid]) polimer (n) => 2 ADP + 2 H+ + 2 Phosphate + Cyanophycin (multi-Larginyl-poli [L--aspartic acid]) polimer (n+2)  (cytosol)
   Genes: WP_058644153.1

Pyrimidine metabolism
1. DCTP deaminase, EC 3.5.4.13
   CTP + H+ + H2O => Ammonium + UTP  (cytosol)
   Genes: WP_058641997.1

Secondary transporters
1. 2-dehydro-3-deoxy-D-gluconate transport via proton symport, reversible
   2-Dehydro-3-deoxy-D-gluconate [extracellular space] + H+ [extracellular space] <=> 2-Dehydro-3-deoxy-D-gluconate [cytosol] + H+ [cytosol]

Tetrahydrobiopterin
1. 6,7-dihydropteridine reductase, EC 1.5.1.34
   H+ + NADH + 6,7-Dihydrobiopterin => NAD+ + Tetrahydrobiopterin  (cytosol)
   Genes: WP_082702724.1

Cellulose Metabolism
1. Endoglucanase (beta-1,4 glc) (extracellular)
   124 H2O + Celluose (n=500 repeating units, beta-1,4 glc) => 125 Cellulose (n=4 repeating units)  (extracellular space)
   Genes: WP_058642940.1

Fructose and mannose metabolism
1. D Fructose 1 phosphate D glyceraldehyde 3 phosphate lyase, EC 4.1.2.13
   D-Fructose 1-phosphate <=> Dihydroxyacetone phosphate + D-Glyceraldehyde  (cytosol)
   Genes: WP_058642355.1
2. Mannose 1 phosphate guanylyltransferase, EC 2.7.7.13
   GTP + H+ + D-Mannose 1-phosphate => GDP-D-mannose + Diphosphate  (cytosol)
   Genes: WP_058641710.1 or WP_058644310.1

Methane metabolism
1. Formate dehydrogenase, EC 1.2.1.2
   Formate + NAD+ => CO2 + NADH  (cytosol)
   Genes: (WP_058641231.1 and WP_082702307.1) or (WP_058640288.1 and WP_058640289.1 and WP_058640290.1)

Photosynthesis
1. Ferredoxin---NADP+ reductase, EC 1.18.1.2
   H+ + NADP+ + 2 Reduced ferredoxin <=> NADPH + 2 Oxidized ferredoxin  (cytosol)

One carbon pool by folate
1. Glycine cleavage complex, EC 2.1.2.10
   5,6,7,8-Tetrahydrofolate + S Aminomethyldihydrolipoylprotein => 5,10-Methylenetetrahydrofolate + Ammonium + Dihydrolipolprotein  (cytosol)

Membrane Metabolism
1. GGLUCT2
   5 L Glutamyl L alanine => L-Alanine + 5-Oxoproline  (cytosol)

Galactose metabolism
1. Beta-glucuronidase (tryptophanyl)
   H2O + Tryptophanyl-beta-D-glucuronide => D-Glucuronate + H+ + L-Tryptophan  (cytosol)
2. Glucuronosyltransferase (tryptophanyl)
   L-Tryptophan + UDP-D-glucuronate <=> UDP + Tryptophanyl-beta-D-glucuronide  (cytosol)

Glyoxylate and dicarboxylate metabolism
1. Glycolate oxidase, EC 1.1.3.15
   Glycolate + O2 => Glyoxylate + Hydrogen peroxide  (cytosol)
   Genes: WP_058642252.1 or (WP_058640493.1 and WP_058643888.1 and WP_058643889.1)
2. Glyoxylate oxidase
   Glyoxylate + H2O + NAD+ => 2 H+ + NADH + Oxalate  (cytosol)
   Genes: WP_058641828.1 or WP_058644221.1

Calvin cycle/Pentose phosphate pathway
1. Glyoxalase I; Ni-dependent, EC 4.4.1.5
   (R)-S-Lactoylglutathione <=> Reduced glutathione + Methylglyoxal  (cytosol)

Glutathione metabolism
1. Glutathione peridoxase, EC 1.11.1.9
   2 Reduced glutathione + Hydrogen peroxide => Oxidized glutathione + 2 H2O  (cytosol)
   Genes: WP_058643883.1
2. 5-Oxoproline amidohydrolase (ATP-hydrolysing) (ir), EC 3.5.2.9
   ATP + 2 H2O + 5-Oxoproline => ADP + L-Glutamate + H+ + Phosphate  (cytosol)
   Genes: WP_058644198.1

Terpenoid backbone biosynthesis
1. Hydroxymethylglutaryl-CoA lyase, EC 4.1.3.4
   Hydroxymethylglutaryl CoA => Acetoacetate + Acetyl-CoA  (cytosol)
   Genes: WP_058641741.1 or WP_058644080.1
2. 2C-methyl-D-erythritol 2,4 cyclodiphosphate dehydratase
   2-C-methyl-D-erythritol 2,4-cyclodiphosphate + NADPH => 1-hydroxy-2-methyl-2-(E)-butenyl 4-diphosphate + H2O + NADP+  (cytosol)
   Genes: WP_058641310.1

Citrate cycle (TCA cycle)
1. Isocitrate dehydrogenase (NAD), EC 1.1.1.41
   Isocitrate + NAD+ <=> 2-Oxoglutarate + CO2 + NADH  (cytosol)
   Genes: WP_082702305.1

Channel-type facilitator
1. Potassium transport out via proton antiport
   Potassium [cytosol] + H+ [extracellular space] => H+ [cytosol] + Potassium [extracellular space]
   Genes: WP_058641977.1 or WP_058641979.1 or WP_058641981.1

Inositol phosphate metabolism
1. Myo Inositol 1 phosphate synthase, EC 5.5.1.4
   D-Glucose 6-phosphate => 1D-myo-Inositol 1-phosphate  (cytosol)
   Genes: WP_058640981.1 or WP_058642380.1

Inositol Metabolism
1. Methylmalonate-semialdehyde dehydrogenase (malonic semialdehyde), EC 1.2.1.27
   CoA + Malonate semialdehyde + NAD+ => Acetyl-CoA + CO2 + NADH  (cytosol)
   Genes: WP_058640690.1

Other
1. Ammomnium proton dissociation
   H+ + Ammonia <=> Ammonium  (cytosol)
   Genes: none (spontaneous)

Biomass and maintenance functions
1. Nucleoside-triphosphatase (ATP), EC 3.6.4.9
   ATP + H2O => ADP + H+ + Phosphate  (cytosol)
   Genes: WP_058640059.1 or WP_058641497.1 or WP_058644438.1
2. ATP maintenance requirement, EC 3.6.1.15, 3.6.1.3, 3.6.1.5
   ATP + H2O => ADP + H+ + Phosphate  (cytosol)
   Genes: none (spontaneous)

Amino Acid Metabolism
1. Ornithine transacetylase, EC 2.3.1.35
   N2-Acetyl-L-ornithine + L-Glutamate <=> N-Acetyl-L-glutamate + Ornithine  (cytosol)
   Genes: WP_058642211.1 or WP_058642220.1

Gluconeogenesis
1. Pyruvate dehydrogenase (lipoamide), EC 1.2.4.1
   H+ + Pyruvate + Lipoamide => CO2 + S-Acetyldihydrolipoamide  (cytosol)
   Genes: WP_058644207.1
2. Pyruvate dehydrogenase (dihydrolipoamide) reversible, EC 2.3.1.12
   CoA + S-Acetyldihydrolipoamide <=> Acetyl-CoA + Dihydrolipoamide  (cytosol)

Homogentisate Pathway
1. L-Phenylalanine,tetrahydrobiopterin:oxygen oxidoreductase (4-hydroxylating) Phenylalanine, tyrosine and tryptophan biosynthesis EC:1.14.16.1
   O2 + L-Phenylalanine + Tetrahydrobiopterin => H2O + L-Tyrosine + 6,7-Dihydrobiopterin  (cytosol)
   Genes: WP_058642135.1

Respiration
1. Polyphosphate kinase
   ATP + Diphosphate => ADP + Inorganic triphosphate  (cytosol)
   Genes: WP_058643693.1 or WP_082702557.1
2. Polyphosphate kinase
   ATP + Phosphate => ADP + Diphosphate  (cytosol)
   Genes: WP_058643693.1

Pentose and glucuronate interconversions
1. Ribitol transport in via proton symporter
   H+ [extracellular space] + Ribitol [extracellular space] => H+ [cytosol] + Ribitol [cytosol]
2. Ribitol dehydrogenase, EC 1.1.1.56
   NAD+ + Ribitol <=> H+ + NADH + D-Ribulose  (cytosol)
   Genes: WP_058642670.1

PEP-dependent transporter
1. D-sorbitol transport via PEP:Pyr PTS
   Phosphoenolpyruvate [cytosol] + D-Sorbitol [extracellular space] => Pyruvate [cytosol] + D-Sorbitol 6-phosphate [cytosol]

Alanine, aspartate and glutamate metabolism
1. Serine-pyruvate aminotransferase, EC 2.6.1.51
   Pyruvate + L-Serine <=> L-Alanine + Hydroxypyruvate  (cytosol)
   Genes: WP_058641993.1

Oxidoreduction of electron transfer metabolites
1. Succinyl-coA reductase (NADPH), EC 1.2.1.76
   H+ + NADPH + Succinyl-CoA <=> CoA + NADP+ + Succinic semialdehyde  (cytosol)
   Genes: WP_058642934.1

SUCC transport
1. Succinate transport via ABC system
   ATP [cytosol] + H2O [cytosol] + Succinate [extracellular space] => ADP [cytosol] + H+ [cytosol] + Phosphate [cytosol] + Succinate [cytosol]
   Genes: WP_058643998.1

Lipopolysaccharide biosynthesis
1. DTDP-4-dehydrorhamnose reductase, EC 1.1.1.133
   DTDP-L-rhamnose + NADP+ <=> DTDP-4-dehydro-6-deoxy-L-mannose + H+ + NADPH  (cytosol)

Cofactor and Prosthetic Group Metabolism
1. Hydrogen peroxide reductase (thioredoxin), EC 1.11.1.16
   Hydrogen peroxide + Reduced thioredoxin => 2 H2O + Oxidized thioredoxin  (cytosol)
   Genes: (WP_058640597.1 and WP_058641935.1) or (WP_058640597.1 and WP_058643239.1) or (WP_058642001.1 and WP_082702347.1)

Tryptophan metabolism
1. Tryptophan transaminase, EC 2.6.1.27
   2-Oxoglutarate + L-Tryptophan <=> L-Glutamate + Indolepyruvate  (cytosol)
   Genes: WP_058640030.1 or WP_058641610.1 or WP_058642110.1 or WP_058642634.1 or WP_058643151.1

UREA CYCLE
1. Urease, EC 3.5.1.5
   2 H+ + H2O + Urea => CO2 + 2 Ammonium  (cytosol)
   Genes: (WP_058644459.1 and WP_058644461.1 and WP_058644510.1) or (WP_058640130.1 and WP_058640986.1 and WP_058644459.1 and WP_058644460.1 and WP_058644461.1 and WP_058644510.1 and WP_082702270.1)